One subsystem of EMBL GEMs Caldicellulosiruptor bescii DSM 6725, a genome-scale metabolic model of Caldicellulosiruptor bescii DSM 6725: 10 reactions and 3 genes.
The model file names no subsystems; reactions are grouped by the subsystem or pathway that their identifiers have in BiGG, VMH, KEGG or MetaCyc, so a group may be only a fragment of its pathway.

- H2O + Two linked disacharide pentapeptide and tripeptide murein units (uncrosslinked, middle of chain) => D-Alanine + Two linked disacharide tetrapeptide and tripeptide murein units (uncrosslinked, middle of chain) in the periplasm. Murein D,D-carboxypeptidase (murein5p3p) (periplasm) (EC 3.4.16.4), encoded by ATHE_RS06395 [WP_015907764_1].
- 2 Undecaprenyl-diphospho-N-acetylmuramoyl-(N-acetylglucosamine)-L-ala-D-glu-meso-2,6-diaminopimeloyl-D-ala-D-ala [cytosol] => 2 H+ [cytosol] + 2 Undecaprenyl diphosphate [cytosol] + Two linked disacharide pentapeptide murein units (uncrosslinked, middle of chain) [periplasm]. Murein polymerizing transglycosylase, encoded by ATHE_RS03865 [WP_015907325_1].
- Two linked disacharide pentapeptide murein units (uncrosslinked, middle of chain) => D-Alanine + Two disacharide linked murein units, pentapeptide crosslinked tetrapeptide (A2pm->D-ala) (middle of chain) in the periplasm. Murein crosslinking transpeptidase 1A:(A2pm->D-ala) (periplasm), encoded by mrdA [WP_015907781_1].
- H2O + Two disacharide linked murein units, pentapeptide crosslinked tetrapeptide (A2pm->D-ala) (middle of chain) => D-Alanine + Two disacharide linked murein units, tetrapeptide corsslinked tetrapeptide (A2pm->D-ala) (middle of chain) in the periplasm. Murein D,D-carboxypeptidase (murein5px4p) (periplasm) (EC 3.4.16.4), encoded by ATHE_RS06395 [WP_015907764_1].
- Two linked disacharide pentapeptide murein units (uncrosslinked, middle of chain) => D-Alanyl-D-alanine + Two disacharide linked murein units, pentapeptide corsslinked tripeptide (A2pm->A2pm) (middle of chain) in the periplasm. Murein crosslinking transpeptidase 1B:(A2pm->A2pm) (periplasm), encoded by mrdA [WP_015907781_1].
- H2O + Two linked disacharide pentapeptide murein units (uncrosslinked, middle of chain) => D-Alanine + Two linked disacharide pentapeptide and tetrapeptide murein units (uncrosslinked, middle of chain) in the periplasm. Murein D,D-carboxypeptidase (murein5p5p) (periplasm) (EC 3.4.16.4), encoded by ATHE_RS06395 [WP_015907764_1].
- H2O + Two linked disacharide pentapeptide and tetrapeptide murein units (uncrosslinked, middle of chain) => D-Alanine + Two linked disacharide tetrapeptide murein units (uncrosslinked, middle of chain) in the periplasm. Murein D,D-carboxypeptidase (murein5p4p) (periplasm) (EC 3.4.16.4), encoded by ATHE_RS06395 [WP_015907764_1].
- Undecaprenyl-diphospho-N-acetylmuramoyl-(N-acetylglucosamine)-L-ala-D-glu-meso-2,6-diaminopimeloyl-D-ala-D-ala [cytosol] + Two linked disacharide pentapeptide murein units (uncrosslinked, middle of chain) [periplasm] => H+ [cytosol] + Undecaprenyl diphosphate [cytosol] + Three linked disacharide pentapeptide murein units (uncrosslinked, middle of chain) [periplasm]. Murein polymerizing transglycosylase 2 (three linked units), no gene assigned.
- Three linked disacharide pentapeptide murein units (uncrosslinked, middle of chain) => 2 D-Alanine + Three disacharide linked murein units (pentapeptide crosslinked tetrapeptide (A2pm->D-ala) tetrapeptide corsslinked tetrapeptide (A2pm->D-ala)) (middle of chain) in the periplasm. Murein crosslinking transpeptidase 1A:(A2pm->D-ala) (periplasm), encoded by mrdA [WP_015907781_1].
- H2O + Three disacharide linked murein units (pentapeptide crosslinked tetrapeptide (A2pm->D-ala) tetrapeptide corsslinked tetrapeptide (A2pm->D-ala)) (middle of chain) => D-Alanine + Three disacharide linked murein units (tetrapeptide crosslinked tetrapeptide (A2pm->D-ala) & tetrapeptide corsslinked tetrapeptide (A2pm->D-ala)) (middle of chain) in the periplasm. Murein D,D-carboxypeptidase (murein5px4px4p) (periplasm) (EC 3.4.16.4), encoded by ATHE_RS06395 [WP_015907764_1].

Genes: mrdA, ATHE_RS06395, ATHE_RS03865

Subsystem: Murein Biosynthesis